MapMan bin: Lipid metabolism > lipid droplet-associated activities > lipid droplet biogenesis factor (SEIPIN)
Species: Brachypodium distachyon
Database: MapMan bin assignment (PLAZA 5.0)
Identifier: 5.9.1
Parent bin: Lipid metabolism > lipid droplet-associated activities

Genes assigned to this bin (2):
- LOC100825854 (seipin-1)
- LOC100828137 (seipin-2)
